tRNA modification in Sporosarcina psychrophila DSM 6497

Genome GCF_001590685.1 (Bacilli); 42 of 67 orthologous groups present.

- DusA, tRNA-dihydrouridine synthase (COG0042; EC 1.3.1.91): AZE41_RS04535 (WP_067206162.1, 323 aa)
- MiaA, tRNA A37 N6-isopentenylltransferase MiaA (COG0324; EC 2.5.1.75): AZE41_RS15140 (WP_067211069.1, 315 aa)
- MiaB, tRNA A37 methylthiotransferase MiaB (COG0621; EC 2.8.4.3): AZE41_RS09180 (WP_067208362.1, 446 aa), AZE41_RS15170 (WP_067211079.1, 513 aa)
- TsaB, tRNA A37 threonylcarbamoyladenosine modification protein TsaB (COG1214): AZE41_RS02715 (WP_067205342.1, 236 aa)
- TsaC, tRNA A37 threonylcarbamoyladenosine synthetase subunit TsaC/SUA5/YrdC (COG0009; EC 2.7.7.87): AZE41_RS19525 (WP_067213150.1, 342 aa)
- TsaD, tRNA A37 threonylcarbamoyltransferase TsaD (COG0533; EC 2.3.1.234): AZE41_RS02725 (WP_067205347.1, 340 aa)
- TsaE, tRNA A37 threonylcarbamoyladenosine biosynthesis protein TsaE (COG0802): AZE41_RS02710 (WP_067205339.1, 150 aa)
- TcdA, tRNA A37 threonylcarbamoyladenosine dehydratase (COG1179): AZE41_RS08890 (WP_067213910.1, 255 aa)
- Trm11, tRNA G10 N-methylase Trm11 (COG1041; EC 2.1.1.214): AZE41_RS05790 (WP_082786795.1, 294 aa), AZE41_RS10710 (WP_067209082.1, 259 aa)
- TrmB, tRNA G46 N7-methylase TrmB (COG0220; EC 2.1.1.33): AZE41_RS07425 (WP_067207493.1, 215 aa)
- TrmD, tRNA G37 N-methylase TrmD (COG0336; EC 2.1.1.228): AZE41_RS15645 (WP_067214015.1, 245 aa)
- MnmA, tRNA U34 2-thiouridine synthase MnmA/TrmU, contains the PP-loop ATPase domain (COG0482; EC 2.8.1.13): AZE41_RS08945 (WP_067208253.1, 373 aa)
- MnmE, tRNA U34 5-carboxymethylaminomethyl modifying GTPase MnmE/TrmE (COG0486): AZE41_RS00120 (WP_067204090.1, 461 aa)
- MnmG, tRNA U34 5-carboxymethylaminomethyl modifying enzyme MnmG/GidA (COG0445): AZE41_RS00125 (WP_067204093.1, 629 aa)
- PcnB, tRNA nucleotidyltransferase/poly(A) polymerase (COG0617; EC 2.7.7.72): AZE41_RS13410 (WP_067210329.1, 396 aa)
- QueA, S-adenosylmethionine:tRNA-ribosyltransferase-isomerase (queuine synthetase) (COG0809; EC 2.4.99.17): AZE41_RS08810 (WP_067208188.1, 349 aa)
- QueC, 7-cyano-7-deazaguanine synthase (queuosine biosynthesis) (COG0603; EC 6.3.4.20): AZE41_RS09600 (WP_067208551.1, 221 aa)
- QueD, 6-pyruvoyl-tetrahydropterin synthase (COG0720; EC 4.1.2.50): AZE41_RS09595 (WP_067208550.1, 141 aa)
- QueE, 7-carboxy-7-deazaguanine synthase NrdG/QueE (COG0602; EC:4.3.99.3): AZE41_RS09590 (WP_067208547.1, 235 aa)
- QueFC, NADPH-dependent 7-cyano-7-deazaguanine reductase QueF, C-terminal domain (COG0780; EC 1.7.1.13): AZE41_RS07950 (WP_067207771.1, 165 aa)
- QueG, Epoxyqueuosine reductase QueG (queuosine biosynthesis) (COG1600; EC 1.17.99.6): AZE41_RS03890 (WP_067205856.1, 379 aa)
- SelU, tRNA 2-selenouridine synthase SelU, contains rhodanese domain (COG2603; EC 2.5.1.-): AZE41_RS10520 (WP_067208983.1, 354 aa)
- SpoU, tRNA G18 (ribose-2'-O)-methylase SpoU (COG0566; EC 2.1.1.34): AZE41_RS01345 (WP_067204702.1, 258 aa), AZE41_RS08035 (WP_067207813.1, 254 aa)
- TadA, tRNA(Arg) A34 adenosine deaminase TadA (COG0590; EC 3.5.4.33): AZE41_RS21940 (WP_197485348.1, 170 aa)
- RluF, tRNA(Tyr)-35 pseudouridylate synthase RluF (COG1187): AZE41_RS00460 (WP_067204263.1, 234 aa), AZE41_RS07400 (WP_067207478.1, 239 aa), AZE41_RS09735 (WP_067208619.1, 231 aa), AZE41_RS13690 (WP_067210459.1, 243 aa)
- Tgt, Queuine/archaeosine tRNA-ribosyltransferase (COG0343; EC 2.4.2.29): AZE41_RS08815 (WP_067208191.1, 379 aa)
- TilS, tRNA(Ile)-lysidine synthase TilS/MesJ or tRNA-C32 2-thiocytidine synthase TtcA (COG0037; EC 6.3.4.19;EC 2.8.1.-): AZE41_RS21615 (WP_067213723.1, 467 aa)
- TmcAL, tRNA(Met) C34-N4-acetylcytidine synthase TmcAL (COG1323; EC 6.3.4.-): AZE41_RS16110 (WP_067211509.1, 406 aa)
- Trm4, tRNA-C34 or C48 C5-methylase Trm4/Trm9 (COG0144; EC:2.1.1.229;EC 2.1.1.-): AZE41_RS15770 (WP_067211347.1, 454 aa)
- TrmA, tRNA/tmRNA/rRNA uracil-C5-methylase, TrmA/RlmC/RlmD family (COG2265; EC 2.1.1.35;EC 2.1.1.189;EC 2.1.1.190): AZE41_RS03325 (WP_067205645.1, 453 aa)
- TrmFO, Folate-dependent tRNA-U54 methylase TrmFO/GidA (COG1206; EC 2.1.1.74): AZE41_RS15590 (WP_067211268.1, 436 aa)
- Dcm, tRNA-C38 C5-methylase DNMT2/TRDMT1 (COG0270; EC 2.1.1.204): AZE41_RS00815 (WP_067204441.1, 402 aa), AZE41_RS00820 (WP_067204442.1, 358 aa)
- CmoB, tRNA-U34 carboxymethyltransferase CmoB (COG0500; EC 2.5.1.-): AZE41_RS02200 (WP_067205109.1, 388 aa)
- CmoM, tRNA-U34 5-carboxymethoxyuridine methylase CmoM (COG2227; EC:2.1.1.-): AZE41_RS01765 (WP_067204905.1, 201 aa), AZE41_RS04725 (WP_067206248.1, 243 aa), AZE41_RS09055 (WP_067208305.1, 246 aa), AZE41_RS10855 (WP_067209157.1, 208 aa), AZE41_RS10865 (WP_067209163.1, 255 aa)
- TapT, tRNA-U47 aminocarboxypropyltransferase TapT (COG1187; EC:2.5.1.25): AZE41_RS00460 (WP_067204263.1, 234 aa), AZE41_RS07400 (WP_067207478.1, 239 aa), AZE41_RS09735 (WP_067208619.1, 231 aa), AZE41_RS13690 (WP_067210459.1, 243 aa)
- TrmK, tRNA-A22 N1-methylase (COG2384; EC 2.1.1.217): AZE41_RS13205 (WP_067210241.1, 232 aa)
- TrmL, tRNA(Leu) C34 or U34 (ribose-2'-O)-methylase TrmL, contains SPOUT domain (COG0219; EC 2.1.1.207): AZE41_RS03895 (WP_067205859.1, 157 aa)
- TrmN6, tRNA1(Val) A37 N6-methylase TrmN6 (COG4123; EC 2.1.1.223): AZE41_RS21815 (WP_067213760.1, 250 aa)
- TrmR, tRNA 5-hydroxyU34 O-methylase TrmR/YrrM (COG4122; EC 2.1.1.-): AZE41_RS08985 (WP_082786540.1, 211 aa), AZE41_RS14435 (WP_067210763.1, 212 aa)
- Trm14, tRNA-G6 N2-methylase Trm14 (COG0116; EC 2.1.1.256): AZE41_RS13305 (WP_067210287.1, 375 aa)
- TruA, tRNA-U38,U39,U40 pseudouridine synthase TruA (COG0101; EC 5.4.99.12): AZE41_RS01595 (WP_067204830.1, 248 aa)
- TruB, tRNA-U55 pseudouridine synthase TruB (COG0130; EC 5.4.99.25): AZE41_RS15310 (WP_067211142.1, 303 aa)
Not found in this genome: MiaE (COG4445), Bud32 (COG3642), Pcc1 (COG2892), MnmC (COG4121), CCA1 (COG1746), Cgi121 (COG1617), Gcd14 (COG2519), Pus10 (COG1258), SEN2 (COG1676), Tan1 (COG1818), Thg1 (COG4021), TiaS (COG1571), TmcA (COG1444), Trl1 (COG5324), Trm5 (COG2520), Trm7 (COG0293), TrmJ (COG0565), TrmO (COG1720), TrmY (COG1901), Trm1 (COG1867), Trm10 (COG2419), TruD (COG0585), Tyw1 (COG0731), Tyw3 (COG1590),  (COG2117)
